Organism: Sphingorhabdus wooponensis. Proteins placed by automatic annotation (unreviewed entries).

Sub-pathway: L-valine from pyruvate
Step 1 of 4: acetolactate synthase (EC 2.2.1.6). Genes: ilvN (D7D48_05705, A0A426RTN2), D7D48_05700 (A0A426RTY2)
  2 pyruvate + H(+) = (2S)-2-acetolactate + CO2 [RHEA:25249]
Step 2 of 4: ketol-acid reductoisomerase (NADP(+)) (EC 1.1.1.86); ketol-acid reductoisomerase [NAD(P)(+)] (EC 1.1.1.383). Genes: ilvC (D7D48_05710, A0A426RTL4)
  (2R)-2,3-dihydroxy-3-methylbutanoate + NADP(+) = (2S)-2-acetolactate + NADPH + H(+) [RHEA:22068]
  (2R,3R)-2,3-dihydroxy-3-methylpentanoate + NADP(+) = (S)-2-ethyl-2-hydroxy-3-oxobutanoate + NADPH + H(+) [RHEA:13493]
Step 3 of 4: dihydroxy-acid dehydratase (EC 4.2.1.9). Genes: ilvD (D7D48_04905, A0A3R8WKQ5)
  (2R)-2,3-dihydroxy-3-methylbutanoate = 3-methyl-2-oxobutanoate + H2O [RHEA:24809]
  (2R,3R)-2,3-dihydroxy-3-methylpentanoate = (S)-3-methyl-2-oxopentanoate + H2O [RHEA:27694]
Step 4 of 4: branched-chain-amino-acid transaminase (EC 2.6.1.42). Genes: D7D48_03070 (A0A3R8R956)
  L-leucine + 2-oxoglutarate = 4-methyl-2-oxopentanoate + L-glutamate [RHEA:18321]
  L-isoleucine + 2-oxoglutarate = (S)-3-methyl-2-oxopentanoate + L-glutamate [RHEA:24801]
  L-valine + 2-oxoglutarate = 3-methyl-2-oxobutanoate + L-glutamate [RHEA:24813]

Pathway: L-valine biosynthesis (amino-acid biosynthesis) in Sphingorhabdus wooponensis.
